L-cysteine biosynthesis in Streptomyces phyllanthi

Class: Amino-acid biosynthesis. Proteins placed by automatic annotation (unreviewed entries).

Sub-pathway: L-cysteine from L-homocysteine and L-serine
Step 1 of 2: cystathionine beta-synthase (EC 4.2.1.22). Genes: FNH04_43105 (A0A5N8WHS3)
  L-homocysteine + L-serine = L,L-cystathionine + H2O [RHEA:10112]
